Cytoskeleton organisation > microfilament network > actin polymerisation > fimbrin actin-crosslinking factor
Tarenaya hassleriana, MapMan bin assignment (PLAZA 5.0)

Identifier: 20.2.2.4
Parent bin: Cytoskeleton organisation > microfilament network > actin polymerisation

Genes assigned to this bin (5):
THA.LOC104818998 THA.LOC104802644 THA.LOC104808859 THA.LOC104817692 THA.LOC104809867
